# Pentose phosphate pathway - Spiroplasma poulsonii
KEGG pathway spou00030
Organism: Spiroplasma poulsonii (Prokaryotes > Bacteria > Mycoplasmatota > Spiroplasma)
The steps and any description are KEGG's general ones. This genome's genes are matched to them by orthology.
Only part of this genome's gene assignments is listed here.
Class: Metabolism > Carbohydrate metabolism

Pentose phosphate pathway, non-oxidative phase, fructose-6P => ribose-5P (module M00007, partly present):
1. D-Fructose 6-phosphate + D-Glyceraldehyde 3-phosphate <=> D-Erythrose 4-phosphate + D-Xylulose 5-phosphate (R01067, EC 2.2.1.1). Catalysed by transketolase: tkt (MNU24_01430), tkt (MNU24_01580).
2. D-Erythrose 4-phosphate + D-Fructose 6-phosphate <=> Sedoheptulose 7-phosphate + D-Glyceraldehyde 3-phosphate. Reaction R08575.
3. Sedoheptulose 7-phosphate + D-Glyceraldehyde 3-phosphate <=> D-Ribose 5-phosphate + D-Xylulose 5-phosphate (R01641, EC 2.2.1.1). Catalysed by transketolase: tkt.
4. D-Xylulose 5-phosphate <=> D-Ribulose 5-phosphate. D-Ribulose 5-phosphate <=> D-Xylulose 5-phosphate (R01529, EC 5.1.3.1). Catalysed by ribulose-phosphate 3-epimerase: MNU24_01065, rpe (MNU24_03170).
5. D-Ribulose 5-phosphate <=> D-Ribose 5-phosphate. D-Ribose 5-phosphate <=> D-Ribulose 5-phosphate (R01056, EC 5.3.1.6). Catalysed by ribose 5-phosphate isomerase B: rpiB (MNU24_05855).

Formaldehyde assimilation, ribulose monophosphate pathway (module M00345, partly present):
1. D-Ribulose 5-phosphate + Formaldehyde <=> D-arabino-Hex-3-ulose 6-phosphate. Reaction R05338.
2. D-arabino-Hex-3-ulose 6-phosphate <=> D-Fructose 6-phosphate. Reaction R05339.
3. D-Fructose 6-phosphate => D-Fructose 1,6-bisphosphate. ATP + D-Fructose 6-phosphate <=> ADP + D-Fructose 1,6-bisphosphate (R00756, EC 2.7.1.11). Catalysed by 6-phosphofructokinase 1: pfkA (MNU24_01900).
4. D-Fructose 1,6-bisphosphate <=> D-Glyceraldehyde 3-phosphate. D-Fructose 1,6-bisphosphate <=> Glycerone phosphate + D-Glyceraldehyde 3-phosphate (R01068, EC 4.1.2.13). Catalysed by fructose-bisphosphate aldolase, class II: fba (MNU24_05265).

Further reactions:
  2-Dehydro-3-deoxy-6-phospho-D-gluconate <=> D-Glyceraldehyde 3-phosphate + Pyruvate (R05605, EC 4.1.2.14). Catalysed by 2-dehydro-3-deoxyphosphogluconate aldolase / (4S)-4-hydroxy-2-oxoglutarate aldolase: MNU24_01575.
  D-Ribose 5-phosphate <=> 5-Phospho-alpha-D-ribose 1-diphosphate. ATP + D-Ribose 5-phosphate <=> AMP + 5-Phospho-alpha-D-ribose 1-diphosphate (R01049, EC 2.7.6.1). Catalysed by ribose-phosphate pyrophosphokinase: MNU24_05875.
  D-Glyceraldehyde 3-phosphate => 3-Phospho-D-glycerate. D-Glyceraldehyde 3-phosphate + NADP+ + H2O <=> 3-Phospho-D-glycerate + NADPH + H+ (R01058, EC 1.2.1.9). Catalysed by glyceraldehyde-3-phosphate dehydrogenase (NADP+): MNU24_02670.
  alpha-D-Ribose 1-phosphate <=> D-Ribose 5-phosphate (R01057, EC 5.4.2.2). Catalysed by phosphoglucomutase: MNU24_06720.
  2-Deoxy-D-ribose 5-phosphate <=> D-Glyceraldehyde 3-phosphate. 2-Deoxy-D-ribose 5-phosphate <=> D-Glyceraldehyde 3-phosphate + Acetaldehyde (R01066, EC 4.1.2.4). Catalysed by deoxyribose-phosphate aldolase: deoC (MNU24_07185).

Modules complete in this genome:
  PRPP biosynthesis, ribose-5P => PRPP (M00005)
